Pyruvate fermentation in Saccharothrix carnea

Class: Fermentation. Proteins placed by automatic annotation (unreviewed entries).

Sub-pathway: formate from pyruvate
Step 1 of 1: formate C-acetyltransferase (EC 2.3.1.54). Genes: B0I31_102302 (A0A2P8IFU3)
  formate + acetyl-CoA = pyruvate + CoA [RHEA:11844]
